Organism: Zoysia japonica ssp. nagirizaki
Source: MapMan bin assignment (PLAZA 5.0)

Genes assigned to this bin (15):
Zjn_sc00002.1.g00380.1.sm.mk, Zjn_sc00003.1.g15190.1.am.mk, Zjn_sc00008.1.g03440.1.am.mk, Zjn_sc00013.1.g08740.1.sm.mk, Zjn_sc00015.1.g03130.1.am.mk, Zjn_sc00015.1.g06090.1.am.mk, Zjn_sc00016.1.g01760.1.cf.mkhc, Zjn_sc00018.1.g01290.1.am.mk, Zjn_sc00037.1.g05180.1.sm.mk, Zjn_sc00040.1.g04980.1.am.mk, Zjn_sc00044.1.g02970.1.am.mk, Zjn_sc00045.1.g02920.1.sm.mk, Zjn_sc00045.1.g04640.1.am.mk, Zjn_sc00053.1.g01340.1.am.mk, Zjn_sc00068.1.g00120.1.sm.mk

MapMan bin: Cell cycle organisation > cell cycle control > cyclin-dependent regulation > cyclin-dependent protein kinase inhibitor activities > inhibitor (SIM)
Identifier: 13.1.1.3.2
Parent bin: Cell cycle organisation > cell cycle control > cyclin-dependent regulation > cyclin-dependent protein kinase inhibitor activities
